Organism: Pomatostomus ruficeps. Proteins placed by automatic annotation (unreviewed entries).

Other members. Genes: Th_1 (POSRUF_R11444, A0A7L2TAT9)

Pathway: dopamine biosynthesis (catecholamine biosynthesis) in Pomatostomus ruficeps.
